One subsystem of EMBL GEMs Thermomonospora chromogena DSM 43794, a genome-scale metabolic model of Thermomonospora chromogena DSM 43794: 6 reactions and 4 genes.
The model file names no subsystems; reactions are grouped by the subsystem or pathway that their identifiers have in BiGG, VMH, KEGG or MetaCyc, so a group may be only a fragment of its pathway.

1. Alpha-glucuronidase, de-branching xylan
   H2O + Xylan (4 backbone units, 1 glcur side chain) ⇌ D-Glucuronate + Xylotetraose  (cytosol)
   Genes: WP_093257228.1

2. Exo-xylosidase
   3 H2O + Xylotetraose ⇌ 4 D-Xylose  (cytosol)
   Genes: WP_093257239.1

3. Exo-xylosidase
   2 H2O + Xylotriose ⇌ 3 D-Xylose  (cytosol)
   Genes: WP_093257239.1

4. Exo-xylosidase
   H2O + Xylobiose ⇌ 2 D-Xylose  (cytosol)
   Genes: WP_093257239.1

5. Xylanase (endo-acting) (extracellular)
   H2O + Xylan (12 backbone units, 3 glcur side chain) → Xylan (4 backbone units, 1 glcur side chain) + Xylan (8 backbone units, 2 glcur side chain)  (extracellular space)
   Genes: WP_093262508.1 or WP_093263039.1

6. Xylanase (endo-acting) (extracellular)
   H2O + Xylan (8 backbone units, 2 glcur side chain) → 2 Xylan (4 backbone units, 1 glcur side chain)  (extracellular space)
   Genes: WP_093262508.1 or WP_093263039.1

Subsystem: Xylan Metabolism